MapMan bin: Cell division > DNA replication > organelle machinery > type-Ia DNA topoisomerase
Species: Beta vulgaris subsp. vulgaris
Database: MapMan bin assignment (MapMan store resource 534)
Identifier: 13.1.6.4
Parent bin: Cell division > DNA replication > organelle machinery

Genes assigned to this bin (1):
- bv2_035360_xonn
